L-serine biosynthesis in Amblyomma americanum

Class: Amino-acid biosynthesis. Proteins placed by automatic annotation (unreviewed entries).

Sub-pathway: L-serine from 3-phospho-D-glycerate
Step 1 of 3: phosphoglycerate dehydrogenase (EC 1.1.1.95). Genes: A0A0C9SED0
  (2R)-3-phosphoglycerate + NAD(+) = 3-phosphooxypyruvate + NADH + H(+) [RHEA:12641]

Not placed at a step:
Other members. Genes: A0A0C9SBN8
